Organism: Proteus columbae. Proteins placed by automatic annotation (unreviewed entries).

Sub-pathway: L-ornithine from N(2)-acetyl-L-ornithine (linear)
Step 1 of 1: acetylornithine deacetylase (EC 3.5.1.16). Genes: argE (F1325_00495, A0A6I7D2T6)
  N(2)-acetyl-L-ornithine + H2O = L-ornithine + acetate [RHEA:15941]

Sub-pathway: N(2)-acetyl-L-ornithine from L-glutamate
Step 1 of 4: amino-acid N-acetyltransferase (EC 2.3.1.1). Genes: argA (F1325_14995, A0A6I7DCL0)
  L-glutamate + acetyl-CoA = N-acetyl-L-glutamate + CoA + H(+) [RHEA:24292]
Step 2 of 4: acetylglutamate kinase (EC 2.7.2.8). Genes: argB (F1325_00505, A0A6I7CZM5)
  N-acetyl-L-glutamate + ATP = N-acetyl-L-glutamyl 5-phosphate + ADP [RHEA:14629]
Step 3 of 4: N-acetyl-gamma-glutamyl-phosphate reductase (EC 1.2.1.38). Genes: argC (F1325_00500, A0A6I7D2A4)
  N-acetyl-L-glutamate 5-semialdehyde + phosphate + NADP(+) = N-acetyl-L-glutamyl 5-phosphate + NADPH + H(+) [RHEA:21588]
Step 4 of 4: acetylornithine transaminase (EC 2.6.1.11); succinyldiaminopimelate transaminase (EC 2.6.1.17). Genes: argD (F1325_17620, A0A6I7D501)
  N(2)-acetyl-L-ornithine + 2-oxoglutarate = N-acetyl-L-glutamate 5-semialdehyde + L-glutamate [RHEA:18049]
  N-succinyl-(2S,6S)-2,6-diaminopimelate + 2-oxoglutarate = (S)-2-succinylamino-6-oxoheptanedioate + L-glutamate [RHEA:11960]

Sub-pathway: carbamoyl phosphate from bicarbonate
Step 1 of 1: carbamoyl-phosphate synthase (glutamine-hydrolyzing) (EC 6.3.5.5). Genes: carA (F1325_03065, A0A6I7CY27)
  hydrogencarbonate + L-glutamine + 2 ATP + H2O = carbamoyl phosphate + L-glutamate + 2 ADP + phosphate + 2 H(+) [RHEA:18633]
  L-glutamine + H2O = L-glutamate + NH4(+) [RHEA:15889]
Step 1 of 1: carbamoyl-phosphate synthase (glutamine-hydrolyzing) (EC 6.3.5.5); carbamoyl-phosphate synthase (ammonia) (EC 6.3.4.16). Genes: carB (F1325_03070, A0A6I7D6E3)
  hydrogencarbonate + L-glutamine + 2 ATP + H2O = carbamoyl phosphate + L-glutamate + 2 ADP + phosphate + 2 H(+) [RHEA:18633]
  hydrogencarbonate + NH4(+) + 2 ATP = carbamoyl phosphate + 2 ADP + phosphate + 2 H(+) [RHEA:18029]

Sub-pathway: L-arginine from L-ornithine and carbamoyl phosphate
Step 2 of 3: argininosuccinate synthase (EC 6.3.4.5). Genes: argG (F1325_00510, A0A6I7D8Q3)
  L-citrulline + L-aspartate + ATP = 2-(N(omega)-L-arginino)succinate + AMP + diphosphate + H(+) [RHEA:10932]
Step 3 of 3: argininosuccinate lyase (EC 4.3.2.1). Genes: argH (F1325_00515, A0A6I7D746)
  2-(N(omega)-L-arginino)succinate = fumarate + L-arginine [RHEA:24020]

Not placed at a step:
Other members. Genes: argR (F1325_01375, A0A6I7D5L2)

Pathway: L-arginine biosynthesis (amino-acid biosynthesis) in Proteus columbae.
